Organism: Prasinoderma coloniale
Source: MapMan bin assignment (PLAZA 5.0)

Genes assigned to this bin (1):
- PRCOL_00002409

MapMan bin: RNA processing > pre-mRNA splicing > spliceosome-associated non-snRNP factor activities > splicing factor (RS31/40/41)
Identifier: 16.2.6.3
Parent bin: RNA processing > pre-mRNA splicing > spliceosome-associated non-snRNP factor activities
